EMBL GEMs Streptococcus pantholopis TA 26, a genome-scale metabolic model of Streptococcus pantholopis TA 26: subsystems with one or two reactions
The model file names no subsystems; reactions are grouped by the subsystem or pathway that their identifiers have in BiGG, VMH, KEGG or MetaCyc, so a group may be only a fragment of its pathway.

1 2 Propanediol Catabolism
1. R Propane 1 2 diol dehydratase
   (R)-Propane-1,2-diol => H2O + Propanal  (cytosol)
2. Methylmalonate-semialdehyde dehydrogenase (propanol), EC 1.2.1.87
   CoA + NAD+ + Propanal <=> H+ + NADH + Propanoyl-CoA  (cytosol)

Galactose metabolism
1. 6-phospho-beta-galactosidase
   H2O + Lactose-6-phosphate => D-Glucose + D-Galactose 6-phosphate  (cytosol)
   Genes: WP_067060291.1
2. Galactose-6-phosphate isomerase
   D-Galactose 6-phosphate <=> D-Tagatose 6-phosphate  (cytosol)
   Genes: WP_067060281.1 and WP_067060283.1

Carbohydrate Metabolism
1. Acetolactate decarboxylase, EC 4.1.1.5
   (S)-2-Acetolactate + H+ => CO2 + R Acetoin  (cytosol)
   Genes: WP_067062720.1

Fatty Acid Degradation
1. Acyl-CoA dehydrogenase (butanoyl-CoA), EC 1.3.99.2
   Crotonoyl-CoA + H+ + NADH => Butanoyl-CoA + NAD+  (cytosol)
   Genes: WP_067063885.1
2. Fatty acid  CoA ligase  tetradecanoate
   ATP + CoA + Tetradecanoate (n-C14:0) => AMP + Diphosphate + Tetradecanoyl-CoA (n-C14:0CoA)  (cytosol)
   Genes: WP_067064443.1

Alternate Carbon, Butanediol Metabolism
1. Acetoin dehydrogenase
   CoA + NAD+ + R Acetoin => Acetaldehyde + Acetyl-CoA + H+ + NADH  (cytosol)

Pyruvate Met
1. Acylphosphatase (2), EC 3.6.1.7
   Acetyl phosphate + H2O => Acetate + H+ + Phosphate  (cytosol)
   Genes: WP_067059879.1

Nucleotides
1. Adenylate kinase (d form)
   DAMP + DATP <=> 2 DADP  (cytosol)
   Genes: WP_067064862.1

Thiamine metabolism
1. 4 amino 5 hydroxymethyl 2 methylpyrimidine synthetase
   5-amino-1-(5-phospho-D-ribosyl)imidazole + 2 H+ => 4-Amino-5-hydroxymethyl-2-methylpyrimidine + Glycolaldehyde + Phosphate  (cytosol)

Purine metabolism (De novo)
1. Phosphoribosylaminoimidazole carboxylase  ATP dependent
   5-amino-1-(5-phospho-D-ribosyl)imidazole + ATP + CO2 + H2O => 5-amino-1-(5-phospho-D-ribosyl)imidazole-4-carboxylate + ADP + 2 H+ + Phosphate  (cytosol)
   Genes: WP_067064761.1 and WP_067064764.1

IMP Biosynthesis
1. Phosphoribosylaminoimidazole carboxylase, EC 4.1.1.21
   5-amino-1-(5-phospho-D-ribosyl)imidazole + CO2 <=> 5-amino-1-(5-phospho-D-ribosyl)imidazole-4-carboxylate + H+  (cytosol)

Amino Acid Metabolism
1. L-alanine dehydrogenase, EC 1.4.1.1
   L-Alanine + H2O + NAD+ => H+ + NADH + Ammonium + Pyruvate  (cytosol)
   Genes: WP_067062797.1
2. Ornithine transacetylase, EC 2.3.1.35
   N2-Acetyl-L-ornithine + L-Glutamate <=> N-Acetyl-L-glutamate + Ornithine  (cytosol)
   Genes: WP_067063070.1

Phenylalanine, tyrosine and tryptophan biosynthesis
1. Anthranilate synthase 2, EC 4.1.3.27
   Chorismate + Ammonium => Anthranilate + H+ + H2O + Pyruvate  (cytosol)
   Genes: WP_067063390.1 and WP_067065209.1

ATP-driven transport
1. L-arginine transport via ABC system, EC 3.6.3.21
   ATP [cytosol] + H2O [cytosol] + L-Arginine [extracellular space] => ADP [cytosol] + L-Arginine [cytosol] + H+ [cytosol] + Phosphate [cytosol]
   Genes: WP_067061258.1 and WP_067062185.1 and WP_067065148.1

Glycine, serine and threonine metabolism
1. Betaine-aldehyde dehydrogenase, EC 1.2.1.8
   Betaine aldehyde + H2O + NAD+ => Glycine betaine + 2 H+ + NADH  (cytosol)

Nitrogen metabolism
1. Carbamate kinase, EC 2.7.2.2
   ATP + CO2 + Ammonium <=> ADP + Carbamoyl phosphate + 2 H+  (cytosol)
   Genes: WP_067065274.1

Cellulose Metabolism
1. Celluase
   2 H2O + Cellulose (n=6 repeating units) => 3 Cellobiose  (cytosol)

Other Amino Acid Metabolism
1. Choline dehydrogenase, EC 1.1.1.1
   Choline + NAD+ => Betaine aldehyde + H+ + NADH  (cytosol)
   Genes: WP_067064032.1

Citric Acid Cycle
1. Citrate lyase, EC 4.1.3.6
   Citrate => Acetate + Oxaloacetate  (cytosol)
   Genes: WP_067063014.1 and WP_067063018.1 and WP_067063022.1
2. Malate dehydrogenase, EC 1.1.1.37
   L-Malate + NAD+ <=> H+ + NADH + Oxaloacetate  (cytosol)
   Genes: WP_067062622.1

Secondary transporters
1. 2-dehydro-3-deoxy-D-gluconate transport via proton symport, reversible
   2-Dehydro-3-deoxy-D-gluconate [extracellular space] + H+ [extracellular space] <=> 2-Dehydro-3-deoxy-D-gluconate [cytosol] + H+ [cytosol]
2. D sorbitol transport in via proton symport
   H+ [extracellular space] + D-Sorbitol [extracellular space] => H+ [cytosol] + D-Sorbitol [cytosol]

Polyprenyl Metabolism
1. Decaprenyl synthase, EC 2.5.1.91
   Farnesyl diphosphate + 7 Isopentenyl diphosphate => 7 Diphosphate + All trans Decaprenyl diphosphate  (cytosol)
2. Undecaprenyl-diphosphate synthase
   Isopentenyl diphosphate + All trans Decaprenyl diphosphate => Diphosphate + Undecaprenyl diphosphate  (cytosol)
   Genes: WP_067065243.1

Energy Metabolism
1. Menaquinone:FAD oxidoreductase
   FADH2 + Menaquinone 8 => FAD + Menaquinol 8  (cytosol)
2. Quinon:iron(III) oxidoreductase
   2 Fe3+ [extracellular space] + Ubiquinol [cytosol] => 2 Fe2+ [extracellular space] + 2 H+ [extracellular space] + Ubiquinone [cytosol]

Fatty Acid Metabolism
1. FAS200
   3 H+ + Malonyl-CoA + 2 NADPH + Octadecanoate (n-C18:0) => CO2 + CoA + H2O + 2 NADP+ + Arachidic acid  (cytosol)

Fructose and mannose metabolism
1. D Fructose 1 phosphate D glyceraldehyde 3 phosphate lyase, EC 4.1.2.13
   D-Fructose 1-phosphate <=> Dihydroxyacetone phosphate + D-Glyceraldehyde  (cytosol)
   Genes: WP_067063934.1
2. D sorbitol dehydrogenase  D fructose producing, EC 1.1.1.15
   NAD+ + D-Sorbitol => D-Fructose + H+ + NADH  (cytosol)
   Genes: WP_099092242.1

Glyoxylate Metabolism
1. Glycerate kinase, EC 2.7.1.31
   ATP + (R)-Glycerate => 3-Phospho-D-glycerate + ADP + H+  (cytosol)
   Genes: WP_067061129.1

Calvin cycle/Pentose phosphate pathway
1. Glyoxalase I; Ni-dependent, EC 4.4.1.5
   (R)-S-Lactoylglutathione <=> Reduced glutathione + Methylglyoxal  (cytosol)
   Genes: WP_067060684.1

Glutathione metabolism
1. Glutathione peridoxase, EC 1.11.1.9
   2 Reduced glutathione + Hydrogen peroxide => Oxidized glutathione + 2 H2O  (cytosol)
   Genes: WP_067060845.1

ICIT transport
1. Isocitrate transport inout via proton symport
   H+ [extracellular space] + Isocitrate [extracellular space] <=> H+ [cytosol] + Isocitrate [cytosol]
   Genes: WP_067063499.1

Central Metabolism
1. Inositol 2-dehydrogenase, EC 1.1.1.18
   Myo-Inositol + NAD+ => H+ + NADH + 2-Inosose  (cytosol)
   Genes: WP_067064754.1

Inositol phosphate metabolism
1. Myo Inositol 1 phosphate synthase, EC 5.5.1.4
   D-Glucose 6-phosphate => 1D-myo-Inositol 1-phosphate  (cytosol)

Nicotinate and nicotinamide metabolism
1. NAPRTase, EC 2.4.2.11
   H+ + Nicotinate + 5-Phospho-alpha-D-ribose 1-diphosphate => Nicotinate D-ribonucleotide + Diphosphate  (cytosol)
   Genes: WP_067063635.1

Purine metabolism
1. Nucleoside diphosphate kinase  ATPIDP, EC 2.7.4.6
   ATP + IDP => ADP + ITP  (cytosol)
   Genes: WP_067062565.1

Biomass and maintenance functions
1. Nucleoside-triphosphatase (ATP), EC 3.6.4.9
   ATP + H2O => ADP + H+ + Phosphate  (cytosol)
   Genes: WP_067064315.1 or WP_067064699.1 or WP_067065238.1
2. ATP maintenance requirement, EC 3.6.1.15, 3.6.1.3, 3.6.1.5
   ATP + H2O => ADP + H+ + Phosphate  (cytosol)
   Genes: none (spontaneous)

TCA cycle
1. Pyruvate carboxylase, EC 6.4.1.1
   ATP + Bicarbonate + Pyruvate => ADP + H+ + Oxaloacetate + Phosphate  (cytosol)
   Genes: WP_067063033.1
2. Pyruvate dehydrogenase (dihydrolipoamide dehydrogenase) reversible, EC 1.8.1.4
   NAD+ + Dihydrolipoamide => H+ + NADH + Lipoamide  (cytosol)
   Genes: WP_067062176.1 or WP_067062659.1

Gluconeogenesis
1. Pyruvate dehydrogenase (lipoamide), EC 1.2.4.1
   H+ + Pyruvate + Lipoamide => CO2 + S-Acetyldihydrolipoamide  (cytosol)
   Genes: WP_067062176.1
2. Pyruvate dehydrogenase (dihydrolipoamide) reversible, EC 2.3.1.12
   CoA + S-Acetyldihydrolipoamide <=> Acetyl-CoA + Dihydrolipoamide  (cytosol)

Propanoate metabolism
1. Propionyl-CoA carboxylase, EC 6.4.1.3
   ATP + Bicarbonate + Propanoyl-CoA => ADP + H+ + (S)-Methylmalonyl-CoA + Phosphate  (cytosol)

Vitamins and Cofactor Biosynthesis
1. Phosphopantothenate-cysteine ligase, EC 6.3.2.5
   D-4'-Phosphopantothenate + CTP + L-Cysteine => N-((R)-4-Phosphopantothenoyl)-L-cysteine + CDP + H+ + Phosphate  (cytosol)
   Genes: WP_067061916.1

Starch metabolism
1. Pullulane hydrolysis by alpha-1,6 pullulanase and ?
   399 H2O + Pullulan (n=1200 repeat units, alpha-1,4 and alph-1,6 bounds) => 400 Maltotriose  (extracellular space)
   Genes: WP_067062894.1

Vitamin B6 metabolism
1. Pyridoxine oxidase, EC 1.4.3.5
   O2 + Pyridoxine => Hydrogen peroxide + Pyridoxal  (cytosol)

Pyridoxine Metabolism
1. Pyridoxal oxidase, EC 1.4.3.5
   2 Hydrogen peroxide + Pyridoxamine => 2 H2O + Ammonium + 0.5 O2 + Pyridoxal  (cytosol)

Raffinose Metabolism
1. Raffinose hydrolyzing enzyme, EC 3.2.1.26
   H2O + Raffinose => D-Fructose + Melibiose  (cytosol)
   Genes: WP_067060108.1

Glycogen and sucrose metabolism
1. Sucrose-phosphate phosphatase, EC 3.1.3.24
   H2O + Sucrose 6-phosphate => Phosphate + Sucrose  (cytosol)

Oxidoreduction of electron transfer metabolites
1. Succinyl-coA reductase (NADPH), EC 1.2.1.76
   H+ + NADPH + Succinyl-CoA <=> CoA + NADP+ + Succinic semialdehyde  (cytosol)
   Genes: WP_067062988.1

Lipopolysaccharide biosynthesis
1. DTDP-4-dehydrorhamnose reductase, EC 1.1.1.133
   DTDP-L-rhamnose + NADP+ <=> DTDP-4-dehydro-6-deoxy-L-mannose + H+ + NADPH  (cytosol)
   Genes: WP_067061310.1

Glycine, serine, alanine, and threonine metabolism
1. L-allo-Threonine Aldolase, EC 4.1.2.5
   L-Allo-threonine => Acetaldehyde + Glycine  (cytosol)
   Genes: WP_067061890.1
2. Threonine aldolase, EC 4.1.2.5
   L-Threonine => Acetaldehyde + Glycine  (cytosol)
   Genes: WP_067061890.1

Tryptophan metabolism
1. Tryptophan transaminase, EC 2.6.1.27
   2-Oxoglutarate + L-Tryptophan <=> L-Glutamate + Indolepyruvate  (cytosol)
   Genes: WP_082854410.1

Aminosugar metabolism
1. UDP-N-acetyl-D-glucosamine 2-epimerase (Hydrolysis), EC 5.1.3.7
   H2O + UDP-N-acetyl-D-glucosamine => N-Acetyl-D-mannosamine + H+ + UDP  (cytosol)
   Genes: WP_067061017.1